Carbohydrate-active enzymes of one genome, by CAZy family (locus or protein name [GenBank protein]).
Glycoside Hydrolases (GH) in 97 proteins; GlycosylTransferases (GT) in 67 proteins; Carbohydrate Esterases (CE) in 8 proteins; Carbohydrate-Binding Modules (CBM) in 11 proteins

GH2
  AB3G39_03400 [XDU99421.1]
  AB3G39_03485 [XDU99438.1]
  AB3G39_03355 [XDU99412.1]
  AB3G39_13425 (GalA) [XDU98171.1]
  AB3G39_09235 [XDU97358.1]
  AB3G39_03425 [XDU99426.1]
GH3
  AB3G39_03505 [XDU99442.1]
  AB3G39_16330 (BglX) [XDU98715.1]
  AB3G39_11255 (BglX) [XDU97747.1]
  AB3G39_11670 [XDU97828.1]
  AB3G39_10075 [XDU97516.1]
  AB3G39_11835 [XDU97861.1]
  AB3G39_16300 [XDU98709.1]
  AB3G39_11510 [XDU97797.1]
  AB3G39_16500 (BglX) [XDU98747.1]
  AB3G39_13485 (BglX) [XDU98183.1]
  AB3G39_09260 [XDU97363.1]
GH5
  AB3G39_00800 [XDU98917.1]
  AB3G39_13470 [XDU98180.1]
  AB3G39_13415 [XDU98169.1]
  AB3G39_06360 [XDU99977.1]
  AB3G39_03370 [XDU99415.1]
GH5+CBM6
  AB3G39_16525 [XDU98752.1]
GH10
  AB3G39_16305 [XDU98710.1]
GH13
  AB3G39_00685 [XDU98896.1]
  AB3G39_04380 [XDV00376.1]
  AB3G39_02735 [XDU99290.1]
  AB3G39_02565 [XDU99257.1]
  AB3G39_00680 [XDU98895.1]
  AB3G39_07615 [XDV00227.1]
  AB3G39_13000 [XDU98089.1]
  AB3G39_16480 [XDV00417.1]
  AB3G39_02715 [XDU99286.1]
GH16
  AB3G39_14315 [XDU98325.1]
  AB3G39_07080 [XDV00120.1]
  AB3G39_16520 [XDU98751.1]
GH20
  AB3G39_09240 [XDU97359.1]
  AB3G39_09880 [XDU97478.1]
GH23
  AB3G39_14595 [XDU98380.1]
GH23+CBM50+CBM50+CBM50+CBM50
  AB3G39_02195 [XDU99186.1]
GH25
  AB3G39_15365 [XDU98525.1]
GH26
  AB3G39_13450 [XDU98176.1]
  AB3G39_09385 [XDU97386.1]
GH27
  AB3G39_13420 [XDU98170.1]
GH28
  AB3G39_13475 [XDU98181.1]
GH29
  AB3G39_09180 [XDU97347.1]
  AB3G39_09250 [XDU97361.1]
GH30
  AB3G39_16510 [XDU98749.1]
  AB3G39_16530 [XDU98753.1]
  AB3G39_16535 [XDU98754.1]
GH31
  AB3G39_03490 [XDU99439.1]
  AB3G39_09520 [XDU97406.1]
GH32
  AB3G39_04395 [XDU99610.1]
  AB3G39_05335 [XDU99789.1]
  AB3G39_05325 [XDU99787.1]
GH33
  AB3G39_09315 (fragment) [XDV00399.1]
GH36
  AB3G39_03430 [XDU99427.1]
GH37
  AB3G39_04455 [XDU99622.1]
GH39
  AB3G39_03500 [XDU99441.1]
GH43
  AB3G39_03350 [XDU99411.1]
  AB3G39_03365 [XDU99414.1]
  AB3G39_03305 [XDU99402.1]
  AB3G39_03295 [XDU99400.1]
  AB3G39_03340 [XDU99409.1]
  AB3G39_03300 [XDU99401.1]
GH43+CBM91
  AB3G39_03515 [XDU99444.1]
GH51
  AB3G39_03285 [XDU99398.1]
  AB3G39_03310 [XDU99403.1]
GH65
  AB3G39_04400 [XDU99611.1]
  AB3G39_00675 [XDU98894.1]
GH73+CBM50
  AB3G39_05745 [XDU99864.1]
GH92
  AB3G39_09200 [XDU97351.1]
  AB3G39_09245 [XDU97360.1]
  AB3G39_12650 [XDU98019.1]
  AB3G39_09255 [XDU97362.1]
  AB3G39_09225 [XDU97356.1]
GH95
  AB3G39_03520 [XDU99445.1]
GH97
  AB3G39_11250 [XDU97746.1]
  AB3G39_03260 [XDU99393.1]
  AB3G39_02730 [XDU99289.1]
  AB3G39_02570 [XDU99258.1]
  AB3G39_03495 [XDU99440.1]
  AB3G39_09265 [XDU97364.1]
GH127
  AB3G39_03290 [XDU99399.1]
GH130
  AB3G39_01095 [XDU98974.1]
  AB3G39_07480 [XDV00200.1]
  AB3G39_13460 [XDU98178.1]
  AB3G39_07630 [XDV00230.1]
  AB3G39_09210 [XDU97353.1]
GH143
  AB3G39_09270 [XDU97365.1]
GH144
  AB3G39_11265 [XDU97749.1]
GH171
  AB3G39_00060 [XDV00358.1]
GHnc
  AB3G39_12370 [XDU97964.1]
  AB3G39_03685 [XDU99476.1]
  AB3G39_04440 [XDU99619.1]
GT1
  AB3G39_16235 [XDU98697.1]
GT2
  AB3G39_15520 [XDU98555.1]
  AB3G39_06435 [XDU99992.1]
  AB3G39_13650 [XDU98216.1]
  AB3G39_15440 [XDU98539.1]
  AB3G39_15445 [XDU98540.1]
  AB3G39_06415 [XDU99988.1]
  AB3G39_13170 [XDU98123.1]
  AB3G39_01980 [XDU99144.1]
  AB3G39_15780 [XDU98607.1]
  AB3G39_15805 [XDU98612.1]
  AB3G39_07155 [XDV00135.1]
  AB3G39_03775 [XDU99494.1]
  AB3G39_00785 [XDU98914.1]
  AB3G39_10915 [XDU97681.1]
  AB3G39_15890 [XDU98629.1]
  AB3G39_15535 [XDU98558.1]
  AB3G39_15860 [XDU98623.1]
  AB3G39_02015 [XDU99151.1]
  AB3G39_14640 [XDU98387.1]
  AB3G39_11520 [XDU97799.1]
  AB3G39_00915 [XDU98940.1]
  AB3G39_13160 [XDU98121.1]
  AB3G39_15525 [XDU98556.1]
  AB3G39_15865 [XDU98624.1]
  AB3G39_15785 [XDU98608.1]
  AB3G39_09635 [XDU97429.1]
  AB3G39_15435 [XDU98538.1]
  AB3G39_15530 [XDU98557.1]
  AB3G39_15560 [XDU98563.1]
  AB3G39_15505 [XDU98552.1]
GT4
  AB3G39_11665 (BshA) [XDU97827.1]
  AB3G39_15395 [XDU98530.1]
  AB3G39_07475 [XDV00199.1]
  AB3G39_15875 [XDU98626.1]
  AB3G39_15400 [XDU98531.1]
  AB3G39_02005 [XDU99149.1]
  AB3G39_15085 [XDU98473.1]
  AB3G39_15450 [XDU98541.1]
  AB3G39_02000 [XDU99148.1]
  AB3G39_06420 [XDU99989.1]
  AB3G39_06430 [XDU99991.1]
  AB3G39_15405 [XDU98532.1]
GT5
  AB3G39_03105 (fragment) [XDU99363.1]
  AB3G39_09505 [XDU97403.1]
GT9
  AB3G39_01945 [XDU99137.1]
  AB3G39_13165 [XDU98122.1]
GT11
  AB3G39_15455 [XDU98542.1]
  AB3G39_15565 [XDU98564.1]
GT19
  AB3G39_00510 (LpxB) [XDU98862.1]
GT28
  AB3G39_05275 (MurG) [XDU99778.1]
GT30
  AB3G39_04925 [XDU99710.1]
GT51
  AB3G39_03065 [XDU99355.1]
  AB3G39_01650 [XDU99080.1]
  AB3G39_03595 (MtgA) [XDU99459.1]
GT119
  AB3G39_00485 (RodA) [XDU98858.1]
  AB3G39_05270 [XDU99777.1]
GT121
  AB3G39_10145 [XDU97530.1]
GT122
  AB3G39_15790 [XDU98609.1]
GTnc
  AB3G39_07055 [XDV00116.1]
  AB3G39_16605 [XDU98768.1]
  AB3G39_15500 [XDU98551.1]
  AB3G39_15510 [XDU98553.1]
  AB3G39_03865 [XDU99512.1]
  AB3G39_15105 [XDU98477.1]
  AB3G39_16345 [XDU98718.1]
  AB3G39_00805 [XDU98918.1]
CE4
  AB3G39_04275 [XDU99589.1]
CE9
  AB3G39_12185 (NagA) [XDU97928.1]
CE11
  AB3G39_10710 [XDU97640.1]
CE12
  AB3G39_05545 (fragment) [XDU99828.1]
CE14
  AB3G39_12600 (Bshb1) [XDU98009.1]
CE20
  AB3G39_12175 [XDU97926.1]
  AB3G39_13490 [XDU98184.1]
  AB3G39_03510 [XDU99443.1]
CBM48+GH13
  AB3G39_09515 (GlgB) [XDU97405.1]
CBM50+CBM50+CBM50
  AB3G39_05980 [XDU99904.1]
CBM50+CBM50+CBM50+CBM50
  AB3G39_06890 [XDV00083.1]
CBM98+CBM48+GH13
  AB3G39_00640 [XDU98887.1]
CBMnc
  AB3G39_09215 [XDU97354.1]
  AB3G39_03360 [XDU99413.1]

This is Flavobacterium sp. WC2416.